Nutrient uptake > nitrogen assimilation > systemic nitrogen signalling > signalling polypeptide (CEPD)
Carpinus fangiana, MapMan bin assignment (PLAZA 5.0)

Identifier: 25.1.1.3
Parent bin: Nutrient uptake > nitrogen assimilation > systemic nitrogen signalling

Genes assigned to this bin (1):
- Cfa006015
